Organism: Olea europaea
Source: MapMan bin assignment (PLAZA 5.0)

Genes assigned to this bin (15):
Oeu006262.2, Oeu012544.1, Oeu019804.1, Oeu019815.1, Oeu029236.1, Oeu033594.1, Oeu034575.1, Oeu036108.1, Oeu039713.1, Oeu039714.1, Oeu041363.1, Oeu041927.1, Oeu042480.1, Oeu061093.1, Oeu063406.1

MapMan bin: Chromatin organisation > chromatin structure > DNA bending > architectural protein (HMG-B)
Identifier: 12.1.3.1
Parent bin: Chromatin organisation > chromatin structure > DNA bending
